N-acetylneuraminate degradation in Maritalea mobilis

Class: Amino-sugar metabolism. Proteins placed by automatic annotation (unreviewed entries).

Sub-pathway: D-fructose 6-phosphate from N-acetylneuraminate
Step 3 of 5: N-acylglucosamine-6-phosphate 2-epimerase (EC 5.1.3.9); N-acylmannosamine kinase (EC 2.7.1.60). Genes: ATL17_3374 (A0A4R6VMB9)
  an N-acyl-D-glucosamine 6-phosphate = an N-acyl-D-mannosamine 6-phosphate [RHEA:23932]
  an N-acyl-D-mannosamine + ATP = an N-acyl-D-mannosamine 6-phosphate + ADP + H(+) [RHEA:23832]
Step 5 of 5: glucosamine-6-phosphate deaminase (EC 3.5.99.6). Genes: nagB (ATL17_0731, A0A4V3DBI7)
  alpha-D-glucosamine 6-phosphate + H2O = beta-D-fructose 6-phosphate + NH4(+) [RHEA:12172]
